Phospholipid biosynthesis in Rhodospirillum rubrum ATCC 11170

Genome GCF_000013085.1 (Alphaproteobacteria); 6 of 8 orthologous groups present.

- PlsC, 1-acyl-sn-glycerol-3-phosphate acyltransferase (COG0204; EC 2.3.1.51): RRU_RS16805 (WP_014626547.1, 254 aa), RRU_RS19440 (WP_011391516.1, 319 aa)
- CdsA, CDP-diglyceride synthetase (COG0575; EC 2.7.7.41): RRU_RS08255 (WP_011389466.1, 268 aa)
- Cls, Phosphatidylserine/phosphatidylglycerophosphate/cardiolipin synthase (COG1502; EC 2.7.8.8): RRU_RS01070 (WP_011387955.1, 803 aa)
- Psd, Phosphatidylserine decarboxylase (COG0688; EC 4.1.1.65): RRU_RS18520 (WP_011391332.1, 236 aa)
- PgsA, Phosphatidylglycerophosphate synthase (COG0558; EC 2.7.8.5): RRU_RS11225 (WP_011390014.1, 207 aa), RRU_RS11505 (WP_011389876.1, 197 aa)
- PgpA, Phosphatidylglycerophosphatase A (COG1267; EC 3.1.3.27): RRU_RS09695 (WP_011389622.1, 186 aa)
Not found in this genome: PlsB (COG2937), PgpB (COG0671)
